Pathway: Polyketide sugar unit biosynthesis - Couchioplanes caeruleus
KEGG pathway ccaz00523
Organism: Couchioplanes caeruleus (Prokaryotes > Bacteria > Actinomycetota > Couchioplanes)
Derived from the reference map by orthology, which does not show that the pathway is active here.
Class: Metabolism > Metabolism of terpenoids and polyketides

## dTDP-L-Rha biosynthesis, Glc-1P => dTDP-L-Rha (module M00793, partly present)
1. D-Glucose 1-phosphate => dTDP-glucose. dTTP + D-Glucose 1-phosphate <=> Diphosphate + dTDP-glucose (R02328, EC 2.7.7.24). Catalysed by glucose-1-phosphate thymidylyltransferase: rfbA (COUCH_15885).
2. dTDP-glucose => dTDP-4-oxo-6-deoxy-D-glucose. dTDP-glucose <=> dTDP-4-oxo-6-deoxy-D-glucose + H2O (R06513, EC 4.2.1.46). Catalysed by dTDP-glucose 4,6-dehydratase: COUCH_01455, rfbB (COUCH_16100), rfbB (COUCH_18380).
3. dTDP-4-oxo-6-deoxy-D-glucose => dTDP-4-dehydro-beta-L-rhamnose. Reaction R06514. No gene is listed for this step.
4. dTDP-4-dehydro-beta-L-rhamnose => dTDP-L-rhamnose. Reaction R02777. No gene is listed for this step.

## Further reactions
dTDP-4-oxo-6-deoxy-D-glucose => dTDP-3,4-dioxo-2,6-dideoxy-D-glucose. dTDP-4-oxo-6-deoxy-D-glucose <=> dTDP-3,4-dioxo-2,6-dideoxy-D-glucose + H2O (R05518, EC 4.2.1.159). Catalysed by dTDP-4-dehydro-6-deoxy-alpha-D-glucopyranose 2,3-dehydratase: COUCH_16050.
dTDP-4-oxo-2,6-dideoxy-D-glucose => dTDP-4-oxo-2,3,6-trideoxy-D-glucose. dTDP-4-oxo-2,6-dideoxy-D-glucose + Reduced ferredoxin + H+ <=> dTDP-4-oxo-2,3,6-trideoxy-D-glucose + H2O + Oxidized ferredoxin (R08930, EC 4.2.1.164). Catalysed by dTDP-4-dehydro-2,6-dideoxy-D-glucose 3-dehydratase: rfbH (COUCH_16030).
dTDP-6-deoxy-beta-L-talose <=> dTDP-L-rhamnose (R10279, EC 5.1.3.25). Catalysed by dTDP-L-rhamnose 4-epimerase: COUCH_36260.
